D-alanine biosynthesis in Aeromicrobium phragmitis

Class: Amino-acid biosynthesis. Proteins placed by automatic annotation (unreviewed entries).

Sub-pathway: D-alanine from L-alanine
Step 1 of 1: alanine racemase (EC 5.1.1.1). Genes: alr (D9V41_05530, A0A3L8PMB7)
  L-alanine = D-alanine [RHEA:20249]
